# Selenocompound metabolism - Prosthecochloris sp. GSB1
KEGG pathway pros00450
Organism: Prosthecochloris sp. GSB1 (Prokaryotes > Bacteria > Chlorobiota > Prosthecochloris)
Projected from a reference pathway through KEGG orthologs, so not all of it need apply to this organism.
Class: Metabolism > Metabolism of other amino acids

[Reactions]
- Selenate => Adenylyl selenate. ATP + Selenate <=> Diphosphate + Adenylyl selenate (R04929, EC 2.7.7.4). Catalysed by bifunctional enzyme CysN/CysC: CHL67_01885; sulfate adenylyltransferase subunit 2: CHL67_01880.
- Selenohomocysteine => L-Selenomethionine. Selenohomocysteine + 5-Methyltetrahydropteroyltri-L-glutamate <=> L-Selenomethionine + Tetrahydropteroyltri-L-glutamate (R09365, EC 2.1.1.13, 2.1.1.14). Catalysed by 5-methyltetrahydrofolate--homocysteine methyltransferase: CHL67_10085; 5-methyltetrahydropteroyltriglutamate--homocysteine methyltransferase: CHL67_05055.
- L-Selenomethionine => Selenomethionyl-tRNA(Met). ATP + L-Selenomethionine + tRNA(Met) <=> AMP + Diphosphate + Selenomethionyl-tRNA(Met) (R04773, EC 6.1.1.10). Catalysed by methionyl-tRNA synthetase: CHL67_04630.
- Selenite => Hydrogen selenide. Hydrogen selenide + 3 NADP+ + 3 H2O <=> Selenite + 3 NADPH + 5 H+ (R03596, EC 1.8.1.9). Catalysed by thioredoxin reductase (NADPH): CHL67_03620, trxB (CHL67_06620).
- Methylselenic acid => Methaneselenol. 2 NADPH + 2 H+ + Methylselenic acid <=> 2 NADP+ + 2 H2O + Methaneselenol (R09372, EC 1.8.1.9). Catalysed by thioredoxin reductase (NADPH): CHL67_03620, trxB.
